Prephenate biosynthesis in Pseudomonas laurylsulfatiphila

Class: Metabolic intermediate biosynthesis. Proteins placed by automatic annotation (unreviewed entries).

Sub-pathway: prephenate from chorismate
Step 1 of 1: chorismate mutase (EC 5.4.99.5). Genes: CD175_03690 (A0A2S6FT05)
  chorismate = prephenate [RHEA:13897]
Step 1 of 1: chorismate mutase (EC 5.4.99.5); prephenate dehydratase (EC 4.2.1.51). Genes: pheA (CD175_10950, A0A2S6FLL8)
  chorismate = prephenate [RHEA:13897]
  prephenate + H(+) = 3-phenylpyruvate + CO2 + H2O [RHEA:21648]
